Organism: Zooshikella ganghwensis. Proteins placed by automatic annotation (unreviewed entries).

Sub-pathway: heme O from protoheme
Step 1 of 1: heme o synthase (EC 2.5.1.141). Genes: cyoE (B9G39_00645, A0A4P9VIP1)
  heme b + (2E,6E)-farnesyl diphosphate + H2O = Fe(II)-heme o + diphosphate [RHEA:28070]

Pathway: heme O biosynthesis (porphyrin-containing compound metabolism) in Zooshikella ganghwensis.
